Organism: Rhodanobacter denitrificans 2APBS1, genome GCF_000230695.2 (Gammaproteobacteria); 33 of 33 orthologous groups of one pathway present.

- RplA, Ribosomal protein L1 (COG0081): R2APBS1_RS04720 (WP_007514534.1, 234 aa)
- RplB, Ribosomal protein L2 (COG0090): R2APBS1_RS04785 (WP_007513344.1, 274 aa)
- RplC, Ribosomal protein L3 (COG0087): R2APBS1_RS04770 (WP_007513338.1, 213 aa)
- RplD, Ribosomal protein L4 (COG0088): R2APBS1_RS04775 (WP_015447079.1, 200 aa)
- RplE, Ribosomal protein L5 (COG0094): R2APBS1_RS04830 (WP_174315863.1, 180 aa)
- RplF, Ribosomal protein L6P/L9E (COG0097): R2APBS1_RS04845 (WP_007513369.1, 175 aa)
- RplI, Ribosomal protein L9 (COG0359): R2APBS1_RS05770 (WP_015447200.1, 149 aa)
- RplJ, Ribosomal protein L10 (COG0244): R2APBS1_RS04725 (WP_007514535.1, 177 aa)
- RplK, Ribosomal protein L11 (COG0080): R2APBS1_RS04715 (WP_007514532.1, 142 aa)
- RplL, Ribosomal protein L7/L12 (COG0222): R2APBS1_RS04730 (WP_007514537.1, 123 aa)
- RplM, Ribosomal protein L13 (COG0102): R2APBS1_RS16425 (WP_007509589.1, 142 aa)
- RplN, Ribosomal protein L14 (COG0093): R2APBS1_RS04820 (WP_007513359.1, 122 aa)
- RplO, Ribosomal protein L15 (COG0200): R2APBS1_RS04865 (WP_015447081.1, 143 aa)
- RplP, Ribosomal protein L16/L10AE (COG0197): R2APBS1_RS04805 (WP_007513352.1, 137 aa)
- RplQ, Ribosomal protein L17 (COG0203): R2APBS1_RS04895 (WP_007513389.1, 127 aa)
- RplR, Ribosomal protein L18 (COG0256): R2APBS1_RS04850 (WP_174315851.1, 119 aa)
- RplS, Ribosomal protein L19 (COG0335): R2APBS1_RS05810 (WP_007510517.1, 130 aa)
- RplT, Ribosomal protein L20 (COG0292): R2APBS1_RS05135 (WP_007512065.1, 119 aa)
- RplU, Ribosomal protein L21 (COG0261): R2APBS1_RS12520 (WP_007511941.1, 104 aa)
- RplV, Ribosomal protein L22 (COG0091): R2APBS1_RS04795 (WP_007513348.1, 111 aa)
- RplW, Ribosomal protein L23 (COG0089): R2APBS1_RS04780 (WP_007513343.1, 97 aa)
- RplX, Ribosomal protein L24 (COG0198): R2APBS1_RS04825 (WP_007513361.1, 104 aa)
- RplY, Ribosomal protein L25 (general stress protein Ctc) (COG1825): R2APBS1_RS04655 (WP_015447074.1, 221 aa)
- RpmA, Ribosomal protein L27 (COG0211): R2APBS1_RS12515 (WP_007511939.1, 85 aa)
- RpmB, Ribosomal protein L28 (COG0227): R2APBS1_RS17235 (WP_007513766.1, 78 aa)
- RpmC, Ribosomal protein L29 (COG0255): R2APBS1_RS04810 (WP_007513354.1, 61 aa)
- RpmD, Ribosomal protein L30/L7E (COG1841): R2APBS1_RS04860 (WP_007513375.1, 65 aa)
- RpmE, Ribosomal protein L31 (COG0254): R2APBS1_RS16255 (WP_007509511.1, 84 aa)
- RpmF, Ribosomal protein L32 (COG0333): R2APBS1_RS07095 (WP_015447402.1, 64 aa)
- RpmG, Ribosomal protein L33 (COG0267): R2APBS1_RS17240 (WP_007513765.1, 55 aa)
- RpmH, Ribosomal protein L34 (COG0230): R2APBS1_RS19235 (WP_007510029.1, 44 aa)
- RpmI, Ribosomal protein L35 (COG0291): R2APBS1_RS05130 (WP_007512063.1, 65 aa)
- RpmJ, Ribosomal protein L36 (COG0257): R2APBS1_RS19615 (WP_007508267.1, 41 aa)

Pathway or system: Ribosome 50S subunit.
